# Chlorocyclohexane and chlorobenzene degradation - Vibrio cyclitrophicus
KEGG pathway vcc00361
Organism: Vibrio cyclitrophicus (Prokaryotes > Bacteria > other Gammaproteobacteria > Vibrio)
Projected from a reference pathway through KEGG orthologs, so not all of it need apply to this organism.
Class: Metabolism > Xenobiotics biodegradation and metabolism

[Reactions]
- 2,5-Dichloro-carboxymethylenebut-2-en-4-olide => 2,5-Dichloro-4-oxohex-2-enedioate. 2,5-Dichloro-carboxymethylenebut-2-en-4-olide + H2O <=> 2,5-Dichloro-4-oxohex-2-enedioate (R06835, EC 3.1.1.45). Catalysed by carboxymethylenebutenolidase: FAZ90_06805.
- Chloroacetic acid => Glycolate. Chloroacetic acid + H2O <=> Glycolate + Hydrochloric acid (R05287, EC 3.8.1.2). Catalysed by 2-haloacid dehalogenase: FAZ90_10155.
- cis-2-Chloro-4-carboxymethylenebut-2-en-1,4-olide => 2-Chloromaleylacetate. cis-2-Chloro-4-carboxymethylenebut-2-en-1,4-olide + H2O <=> 2-Chloromaleylacetate (R05511, EC 3.1.1.45). Catalysed by carboxymethylenebutenolidase: FAZ90_06805.
- trans-4-Carboxymethylenebut-2-en-4-olide => 2-Maleylacetate. trans-4-Carboxymethylenebut-2-en-4-olide + H2O <=> 2-Maleylacetate (R06838, EC 3.1.1.45). Catalysed by carboxymethylenebutenolidase: FAZ90_06805.
- cis-4-Carboxymethylenebut-2-en-4-olide => 2-Maleylacetate. cis-4-Carboxymethylenebut-2-en-4-olide + H2O <=> 2-Maleylacetate (R03893, EC 3.1.1.45). Catalysed by carboxymethylenebutenolidase: FAZ90_06805.
- Protoanemonin => cis-Acetylacrylate. Protoanemonin + H2O <=> cis-Acetylacrylate (R05510, EC 3.1.1.45). Catalysed by carboxymethylenebutenolidase: FAZ90_06805.
- 2,3,5-Trichlorodienelactone => 2,3,5-Trichloromaleylacetate. 2,3,5-Trichlorodienelactone + H2O <=> 2,3,5-Trichloromaleylacetate (R09136, EC 3.1.1.45). Catalysed by carboxymethylenebutenolidase: FAZ90_06805.
